A KEGG organism pathway
Organism: Prunus avium (sweet cherry) (Eukaryotes > Plants > Eudicots > Rose family)
The steps and any description are KEGG's general ones. This genome's genes are matched to them by orthology.

[Reactions]
* 3,4-Dihydroxy-L-phenylalanine => 4,5-seco-Dopa. 3,4-Dihydroxy-L-phenylalanine + Oxygen <=> 4,5-seco-Dopa (R08836, EC 1.13.11.-). Catalysed by 4,5-DOPA dioxygenase extradiol: LIGB (110763522).
* 3,4-Dihydroxy-L-phenylalanine => Dopamine. 3,4-Dihydroxy-L-phenylalanine <=> Dopamine + CO2 (R02080, EC 4.1.1.28). Catalysed by aromatic-L-amino-acid/L-tryptophan decarboxylase: 110747040, 110755508, 110760942, AAS (110771329), 110772230.

The pathway described above: Betalain biosynthesis - Prunus avium (sweet cherry)
KEGG pathway pavi00965
Class: Metabolism > Biosynthesis of other secondary metabolites
